Organism: Paenibacillus crassostreae. Proteins placed by automatic annotation (unreviewed entries).

Sub-pathway: 5-phospho-alpha-D-ribose 1-diphosphate from D-ribose 5-phosphate (route I)
Step 1 of 1: ribose-phosphate diphosphokinase (EC 2.7.6.1). Genes: prs (PNBC_20460, A0A167ALP2), prs (PNBC_02200, A0A167GEM5)
  D-ribose 5-phosphate + ATP = 5-phospho-alpha-D-ribose 1-diphosphate + AMP + H(+) [RHEA:15609]

Pathway: 5-phospho-alpha-D-ribose 1-diphosphate biosynthesis (metabolic intermediate biosynthesis) in Paenibacillus crassostreae.
